Organism: Carnobacterium maltaromaticum LMA28. Proteins placed by automatic annotation (unreviewed entries).

Sub-pathway: IMP from 5-formamido-1-(5-phospho-D-ribosyl)imidazole-4-carboxamide
Step 1 of 1: IMP cyclohydrolase (EC 3.5.4.10); phosphoribosylaminoimidazolecarboxamide formyltransferase (EC 2.1.2.3). Genes: purH (BN424_2677, K8EK54)
  IMP + H2O = 5-formamido-1-(5-phospho-D-ribosyl)imidazole-4-carboxamide [RHEA:18445]
  (6R)-10-formyltetrahydrofolate + 5-amino-1-(5-phospho-beta-D-ribosyl)imidazole-4-carboxamide = 5-formamido-1-(5-phospho-D-ribosyl)imidazole-4-carboxamide + (6S)-5,6,7,8-tetrahydrofolate [RHEA:22192]

Sub-pathway: N(1)-(5-phospho-D-ribosyl)glycinamide from 5-phospho-alpha-D-ribose 1-diphosphate
Step 1 of 2: amidophosphoribosyltransferase (EC 2.4.2.14). Genes: purF (BN424_2680, K8EJR3)
  5-phospho-beta-D-ribosylamine + L-glutamate + diphosphate = 5-phospho-alpha-D-ribose 1-diphosphate + L-glutamine + H2O [RHEA:14905]
Step 2 of 2: phosphoribosylamine--glycine ligase (EC 6.3.4.13). Genes: purD (BN424_2676, K8ETY7)
  5-phospho-beta-D-ribosylamine + glycine + ATP = N(1)-(5-phospho-beta-D-ribosyl)glycinamide + ADP + phosphate + H(+) [RHEA:17453]

Sub-pathway: N(2)-formyl-N(1)-(5-phospho-D-ribosyl)glycinamide from N(1)-(5-phospho-D-ribosyl)glycinamide (10-formyl THF route)
Step 1 of 1: phosphoribosylglycinamide formyltransferase 1 (EC 2.1.2.2). Genes: purN (BN424_2678, K8E667)
  N(1)-(5-phospho-beta-D-ribosyl)glycinamide + (6R)-10-formyltetrahydrofolate = N(2)-formyl-N(1)-(5-phospho-beta-D-ribosyl)glycinamide + (6S)-5,6,7,8-tetrahydrofolate + H(+) [RHEA:15053]

Sub-pathway: 5-amino-1-(5-phospho-D-ribosyl)imidazole from N(2)-formyl-N(1)-(5-phospho-D-ribosyl)glycinamide
Step 1 of 2: phosphoribosylformylglycinamidine synthase (EC 6.3.5.3). Genes: purL (BN424_2681, K8E5W3), purS (BN424_2683, K8ETZ3)
  N(2)-formyl-N(1)-(5-phospho-beta-D-ribosyl)glycinamide + L-glutamine + ATP + H2O = 2-formamido-N(1)-(5-O-phospho-beta-D-ribosyl)acetamidine + L-glutamate + ADP + phosphate + H(+) [RHEA:17129]
Step 1 of 2: phosphoribosylformylglycinamidine synthase (EC 6.3.5.3); glutaminase (EC 3.5.1.2). Genes: purQ (BN424_2682, K8E5R9)
  N(2)-formyl-N(1)-(5-phospho-beta-D-ribosyl)glycinamide + L-glutamine + ATP + H2O = 2-formamido-N(1)-(5-O-phospho-beta-D-ribosyl)acetamidine + L-glutamate + ADP + phosphate + H(+) [RHEA:17129]
  L-glutamine + H2O = L-glutamate + NH4(+) [RHEA:15889]
Step 2 of 2: phosphoribosylformylglycinamidine cyclo-ligase (EC 6.3.3.1). Genes: purM (BN424_2679, K8E5P8)
  2-formamido-N(1)-(5-O-phospho-beta-D-ribosyl)acetamidine + ATP = 5-amino-1-(5-phospho-beta-D-ribosyl)imidazole + ADP + phosphate + H(+) [RHEA:23032]

Sub-pathway: 5-amino-1-(5-phospho-D-ribosyl)imidazole-4-carboxylate from 5-amino-1-(5-phospho-D-ribosyl)imidazole (N5-CAIR route)
Step 1 of 2: 5-(carboxyamino)imidazole ribonucleotide synthase (EC 6.3.4.18). Genes: purK (BN424_853, K8E2L4)
  5-amino-1-(5-phospho-beta-D-ribosyl)imidazole + hydrogencarbonate + ATP = 5-carboxyamino-1-(5-phospho-D-ribosyl)imidazole + ADP + phosphate + 2 H(+) [RHEA:19317]
Step 2 of 2: 5-(carboxyamino)imidazole ribonucleotide mutase (EC 5.4.99.18). Genes: purE (BN424_852, K8EPA0)
  5-carboxyamino-1-(5-phospho-D-ribosyl)imidazole + H(+) = 5-amino-1-(5-phospho-D-ribosyl)imidazole-4-carboxylate [RHEA:13193]

Sub-pathway: 5-amino-1-(5-phospho-D-ribosyl)imidazole-4-carboxamide from 5-amino-1-(5-phospho-D-ribosyl)imidazole-4-carboxylate
Step 1 of 2: phosphoribosylaminoimidazolesuccinocarboxamide synthase (EC 6.3.2.6). Genes: purC (BN424_2684, K8E5Q3)
  5-amino-1-(5-phospho-D-ribosyl)imidazole-4-carboxylate + L-aspartate + ATP = (2S)-2-[5-amino-1-(5-phospho-beta-D-ribosyl)imidazole-4-carboxamido]succinate + ADP + phosphate + 2 H(+) [RHEA:22628]
Step 2 of 2: adenylosuccinate lyase (EC 4.3.2.2). Genes: purB (BN424_854, K8EEU9)
  N(6)-(1,2-dicarboxyethyl)-AMP = fumarate + AMP [RHEA:16853]
  (2S)-2-[5-amino-1-(5-phospho-beta-D-ribosyl)imidazole-4-carboxamido]succinate = 5-amino-1-(5-phospho-beta-D-ribosyl)imidazole-4-carboxamide + fumarate [RHEA:23920]

Pathway: IMP biosynthesis via de novo pathway (purine metabolism) in Carnobacterium maltaromaticum LMA28.
